Valine, leucine and isoleucine degradation - Leuconostoc pseudomesenteroides
KEGG pathway lpse00280
Organism: Leuconostoc pseudomesenteroides (Prokaryotes > Bacteria > Bacilli > Leuconostoc)
The steps and any description are KEGG's general ones. This genome's genes are matched to them by orthology.
Class: Metabolism > Amino acid metabolism

[Reactions]
L-Leucine <=> 4-Methyl-2-oxopentanoate. L-Leucine + 2-Oxoglutarate <=> 4-Methyl-2-oxopentanoate + L-Glutamate (R01090, EC 2.6.1.42). Catalysed by branched-chain amino acid aminotransferase: FGL85_09035.
Enzyme N6-(dihydrolipoyl)lysine => Enzyme N6-(lipoyl)lysine. Enzyme N6-(dihydrolipoyl)lysine + NAD+ <=> Enzyme N6-(lipoyl)lysine + NADH + H+ (R07618, EC 1.8.1.4). Catalysed by dihydrolipoyl dehydrogenase: lpdA (FGL85_08975).
(2S,3S)-3-Hydroxy-2-methylbutanoyl-CoA <=> 2-Methylacetoacetyl-CoA. (2S,3S)-3-Hydroxy-2-methylbutanoyl-CoA + NAD+ <=> 2-Methylacetoacetyl-CoA + NADH + H+ (R04203, EC 1.1.1.35). Catalysed by 3-hydroxyacyl-CoA dehydrogenase: FGL85_11125.
Acetyl-CoA <=> Acetoacetyl-CoA. 2 Acetyl-CoA <=> CoA + Acetoacetyl-CoA (R00238, EC 2.3.1.9). Catalysed by acetyl-CoA C-acetyltransferase: FGL85_03845.
Acetyl-CoA + Acetoacetyl-CoA => (S)-3-Hydroxy-3-methylglutaryl-CoA. (S)-3-Hydroxy-3-methylglutaryl-CoA + CoA <=> Acetyl-CoA + H2O + Acetoacetyl-CoA (R01978, EC 2.3.3.10). Catalysed by hydroxymethylglutaryl-CoA synthase: FGL85_06500.
(S)-3-Hydroxyisobutyrate <=> (S)-Methylmalonate semialdehyde. (S)-3-Hydroxyisobutyrate + NAD+ <=> (S)-Methylmalonate semialdehyde + NADH + H+ (R05066, EC 1.1.1.31). Catalysed by 3-hydroxyisobutyrate dehydrogenase: FGL85_02190.
L-Valine <=> 3-Methyl-2-oxobutanoic acid. L-Valine + 2-Oxoglutarate <=> 3-Methyl-2-oxobutanoic acid + L-Glutamate (R01214, EC 2.6.1.42). Catalysed by branched-chain amino acid aminotransferase: FGL85_09035.
L-Isoleucine <=> (S)-3-Methyl-2-oxopentanoic acid. L-Isoleucine + 2-Oxoglutarate <=> (S)-3-Methyl-2-oxopentanoic acid + L-Glutamate (R02199, EC 2.6.1.42). Catalysed by branched-chain amino acid aminotransferase: FGL85_09035.
